Riboflavin metabolism - Comamonas squillarum
KEGG pathway csqu00740
Organism: Comamonas squillarum (Prokaryotes > Bacteria > Betaproteobacteria > Comamonas)
Projected from a reference pathway through KEGG orthologs, so not all of it need apply to this organism.
Only part of this genome's gene assignments is listed here.
Class: Metabolism > Metabolism of cofactors and vitamins

Reactions:
GTP => 2,5-Diamino-6-(5-phospho-D-ribosylamino)pyrimidin-4(3H)-one. GTP + 4 H2O <=> Formate + 2,5-Diamino-6-(5-phospho-D-ribosylamino)pyrimidin-4(3H)-one + 2 Orthophosphate (R00425, EC 3.5.4.25). Catalysed by GTP cyclohydrolase II: N4T19_07320; 3,4-dihydroxy 2-butanone 4-phosphate synthase / GTP cyclohydrolase II: ribBA (N4T19_08335).
2,5-Diamino-6-(5-phospho-D-ribosylamino)pyrimidin-4(3H)-one => 5-Amino-6-(5'-phosphoribosylamino)uracil. 2,5-Diamino-6-(5-phospho-D-ribosylamino)pyrimidin-4(3H)-one + H2O <=> 5-Amino-6-(5'-phosphoribosylamino)uracil + Ammonia (R03459, EC 3.5.4.26). Catalysed by diaminohydroxyphosphoribosylaminopyrimidine deaminase / 5-amino-6-(5-phosphoribosylamino)uracil reductase: ribD (N4T19_21990).
5-Amino-6-(5'-phosphoribosylamino)uracil => 5-Amino-6-(5'-phospho-D-ribitylamino)uracil. 5-Amino-6-(5'-phospho-D-ribitylamino)uracil + NADP+ <=> 5-Amino-6-(5'-phosphoribosylamino)uracil + NADPH + H+ (R03458, EC 1.1.1.193). Catalysed by diaminohydroxyphosphoribosylaminopyrimidine deaminase / 5-amino-6-(5-phosphoribosylamino)uracil reductase: ribD.
D-Ribulose 5-phosphate => L-3,4-Dihydroxybutan-2-one 4-phosphate. D-Ribulose 5-phosphate <=> L-3,4-Dihydroxybutan-2-one 4-phosphate + Formate (R07281, EC 4.1.99.12). Catalysed by 3,4-dihydroxy 2-butanone 4-phosphate synthase / GTP cyclohydrolase II: ribBA.
Reduced FMN => Dimethylbenzimidazole. Reduced FMN + Oxygen <=> Dimethylbenzimidazole + D-Erythrose 4-phosphate + H2O (R09083, EC 1.13.11.79). Catalysed by 5,6-dimethylbenzimidazole synthase: bluB (N4T19_09420).

Modules complete in this genome:
Riboflavin biosynthesis, plants and bacteria, GTP => riboflavin/FMN/FAD (M00125)
